Glycerophospholipid metabolism in Klebsiella michiganensis MGH87 (part 2 of 2)
Subsystem of AGORA2 Klebsiella michiganensis MGH87, a genome-scale metabolic model of Klebsiella michiganensis MGH87, version 2.01. It holds 190 reactions and 32 genes.
Reactions are grouped by the subsystem they have in other AGORA2 strains.

98. anteisoheptadecanoyl-glycerol-3-phosphate O-acyltransferase, EC 2.3.1.15
   fa12coa,Anteiso-C17:0 CoA Anteisoheptadecanoyl-CoA + Glycerol 3-phosphate → 1-anteisoheptadecanoyl-sn-glycerol 3-phosphate (14-methyl-hexadecanoyl, anteiso-C17) + CoA  (cytoplasm)
   Genes: Klebsiella_michiganensis_MGH87__.RAST.CDS.4451 or (Klebsiella_michiganensis_MGH87__.RAST.CDS.1185 and Klebsiella_michiganensis_MGH87__.RAST.CDS.3292)

99. anteisoheptadecanoyl-1-acylglycerol-3-phosphate O-acyltransferase, EC 2.3.1.51
   1-anteisoheptadecanoyl-sn-glycerol 3-phosphate (14-methyl-hexadecanoyl, anteiso-C17) + fa12coa,Anteiso-C17:0 CoA Anteisoheptadecanoyl-CoA → CoA + 1,2-dianteisoheptadecanoyl-sn-glycerol 3-phosphate (14-methyl-hexadecanoyl, anteiso-C17)  (cytoplasm)
   Genes: Klebsiella_michiganensis_MGH87__.RAST.CDS.3260

100. anteisoheptadecanoyl-phosphatidate cytidylyltransferase, EC 2.7.7.41
   CTP + H+ + 1,2-dianteisoheptadecanoyl-sn-glycerol 3-phosphate (14-methyl-hexadecanoyl, anteiso-C17) → CDP-1,2-dianteisoheptadecanoylglycerol (14-methyl-hexadecanoyl, anteiso-C17) + Diphosphate  (cytoplasm)
   Genes: Klebsiella_michiganensis_MGH87__.RAST.CDS.5117

101. anteisoheptadecanoyl-CDPdiacylglycerolsn-glycerol-3-phosphate 3-phosphatidyltransferase, EC 2.7.8.5
   CDP-1,2-dianteisoheptadecanoylglycerol (14-methyl-hexadecanoyl, anteiso-C17) + Glycerol 3-phosphate → CMP + H+ + Phosphatidylglycerophosphate (14-methyl-hexadecanoyl, anteiso-C17)  (cytoplasm)
   Genes: Klebsiella_michiganensis_MGH87__.RAST.CDS.5303

102. anteisoheptadecanoyl-Phosphatidylglycerophosphate phosphohydrolase, EC 3.1.3.27
   H2O + Phosphatidylglycerophosphate (14-methyl-hexadecanoyl, anteiso-C17) → Phosphatidylglycerol (14-methyl-hexadecanoyl, anteiso-C17) + phosphate  (cytoplasm)
   Genes: Klebsiella_michiganensis_MGH87__.RAST.CDS.211 or Klebsiella_michiganensis_MGH87__.RAST.CDS.1418

103. anteisoheptadecanoyl-CDPdiacylglycerol-serine O-phosphatidyltransferase, EC 2.7.8.8
   CDP-1,2-dianteisoheptadecanoylglycerol (14-methyl-hexadecanoyl, anteiso-C17) + L-serine → CMP + H+ + Phosphatidylserine (14-methyl-hexadecanoyl, anteiso-C17)  (cytoplasm)
   Genes: Klebsiella_michiganensis_MGH87__.RAST.CDS.6043

104. anteisoheptadecanoyl-phosphatidylserine decarboxylase, EC 4.1.1.65
   H+ + Phosphatidylserine (14-methyl-hexadecanoyl, anteiso-C17) → CO2 + Phosphatidylethanolamine (14-methyl-hexadecanoyl, anteiso-C17)  (cytoplasm)
   Genes: Klebsiella_michiganensis_MGH87__.RAST.CDS.4591

105. isotetradecanoyl-glycerol-3-phosphate O-acyltransferase, EC 2.3.1.15
   Glycerol 3-phosphate + H+ + fa1coa,Iso-C14:0 CoA Isotetradecanoyl-CoA → 1-isotetradecanoyl-sn-glycerol 3-phosphate (12-methyl-tridecanoyl, iso-C14) + CoA  (cytoplasm)
   Genes: Klebsiella_michiganensis_MGH87__.RAST.CDS.4451 or (Klebsiella_michiganensis_MGH87__.RAST.CDS.1185 and Klebsiella_michiganensis_MGH87__.RAST.CDS.3292)

106. isotetradecanoyl-1-acylglycerol-3-phosphate O-acyltransferase, EC 2.3.1.51
   1-isotetradecanoyl-sn-glycerol 3-phosphate (12-methyl-tridecanoyl, iso-C14) + fa1coa,Iso-C14:0 CoA Isotetradecanoyl-CoA → CoA + H+ + 1,2-diisotetradecanoyl-sn-glycerol 3-phosphate (12-methyl-tridecanoyl, iso-C14)  (cytoplasm)
   Genes: Klebsiella_michiganensis_MGH87__.RAST.CDS.3260

107. isotetradecanoyl-phosphatidate cytidylyltransferase, EC 2.7.7.41
   CTP + H+ + 1,2-diisotetradecanoyl-sn-glycerol 3-phosphate (12-methyl-tridecanoyl, iso-C14) → CDP-1,2-diisotetradecanoylglycerol (12-methyl-tridecanoyl, iso-C14) + Diphosphate  (cytoplasm)
   Genes: Klebsiella_michiganensis_MGH87__.RAST.CDS.5117

108. isotetradecanoyl-CDPdiacylglycerolsn-glycerol-3-phosphate 3-phosphatidyltransferase, EC 2.7.8.5
   CDP-1,2-diisotetradecanoylglycerol (12-methyl-tridecanoyl, iso-C14) + Glycerol 3-phosphate → CMP + H+ + Phosphatidylglycerophosphate (12-methyltridecanoyl, iso-C14)  (cytoplasm)
   Genes: Klebsiella_michiganensis_MGH87__.RAST.CDS.5303

109. isotetradecanoyl-Phosphatidylglycerophosphate phosphohydrolase, EC 3.1.3.27
   H2O + Phosphatidylglycerophosphate (12-methyltridecanoyl, iso-C14) → Phosphatidylglycerol (12-methyltridecanoyl, iso-C14) + phosphate  (cytoplasm)
   Genes: Klebsiella_michiganensis_MGH87__.RAST.CDS.211 or Klebsiella_michiganensis_MGH87__.RAST.CDS.1418

110. isotetradecanoyl-CDPdiacylglycerol-serine O-phosphatidyltransferase, EC 2.7.8.8
   CDP-1,2-diisotetradecanoylglycerol (12-methyl-tridecanoyl, iso-C14) + L-serine → CMP + H+ + Phosphatidylserine (12-methyl-tridecanoyl, iso-C14)  (cytoplasm)
   Genes: Klebsiella_michiganensis_MGH87__.RAST.CDS.6043

111. isotetradecanoyl-phosphatidylserine decarboxylase, EC 4.1.1.65
   H+ + Phosphatidylserine (12-methyl-tridecanoyl, iso-C14) → CO2 + Phosphatidylethanolamine (12-methyl-tridecanoyl, iso-C14)  (cytoplasm)
   Genes: Klebsiella_michiganensis_MGH87__.RAST.CDS.4591

112. isopentadecanoyl-glycerol-3-phosphate O-acyltransferase, EC 2.3.1.15
   Glycerol 3-phosphate + H+ + fa3coa,Iso-C15:0 CoA Isopentadecanoyl-CoA → 1-isopentadecanoyl-sn-glycerol 3-phosphate (13-methyl-tetradecanoyl, iso-C15) + CoA  (cytoplasm)
   Genes: Klebsiella_michiganensis_MGH87__.RAST.CDS.4451 or (Klebsiella_michiganensis_MGH87__.RAST.CDS.3292 and Klebsiella_michiganensis_MGH87__.RAST.CDS.1185)

113. isopentadecanoyl-1-acylglycerol-3-phosphate O-acyltransferase, EC 2.3.1.51
   1-isopentadecanoyl-sn-glycerol 3-phosphate (13-methyl-tetradecanoyl, iso-C15) + fa3coa,Iso-C15:0 CoA Isopentadecanoyl-CoA → CoA + H+ + 1,2-diisopentadecanoyl-sn-glycerol 3-phosphate (13-methyl-tetradecanoyl, iso-C15)  (cytoplasm)
   Genes: Klebsiella_michiganensis_MGH87__.RAST.CDS.3260

114. isopentadecanoyl-phosphatidate cytidylyltransferase, EC 2.7.7.41
   CTP + H+ + 1,2-diisopentadecanoyl-sn-glycerol 3-phosphate (13-methyl-tetradecanoyl, iso-C15) → CDP-1,2-diisopentadecanoylglycerol (13-methyl-tetradecanoyl, iso-C15) + Diphosphate  (cytoplasm)
   Genes: Klebsiella_michiganensis_MGH87__.RAST.CDS.5117

115. isopentadecanoyl-CDPdiacylglycerolsn-glycerol-3-phosphate 3-phosphatidyltransferase, EC 2.7.8.5
   CDP-1,2-diisopentadecanoylglycerol (13-methyl-tetradecanoyl, iso-C15) + Glycerol 3-phosphate → CMP + H+ + Phosphatidylglycerophosphate (13-methyltetradecanoyl, iso-C15)  (cytoplasm)
   Genes: Klebsiella_michiganensis_MGH87__.RAST.CDS.5303

116. isopentadecanoyl-Phosphatidylglycerophosphate phosphohydrolase, EC 3.1.3.27
   H2O + Phosphatidylglycerophosphate (13-methyltetradecanoyl, iso-C15) → Phosphatidylglycerol (13-methyltetradecanoyl, iso-C15) + phosphate  (cytoplasm)
   Genes: Klebsiella_michiganensis_MGH87__.RAST.CDS.211 or Klebsiella_michiganensis_MGH87__.RAST.CDS.1418

117. isopentadecanoyl-CDPdiacylglycerol-serine O-phosphatidyltransferase, EC 2.7.8.8
   CDP-1,2-diisopentadecanoylglycerol (13-methyl-tetradecanoyl, iso-C15) + L-serine → CMP + H+ + Phosphatidylserine (13-methyl-tetradecanoyl, iso-C15)  (cytoplasm)
   Genes: Klebsiella_michiganensis_MGH87__.RAST.CDS.6043

118. isopentadecanoyl-phosphatidylserine decarboxylase, EC 4.1.1.65
   H+ + Phosphatidylserine (13-methyl-tetradecanoyl, iso-C15) → CO2 + Phosphatidylethanolamine (13-methyl-tetradecanoyl, iso-C15)  (cytoplasm)
   Genes: Klebsiella_michiganensis_MGH87__.RAST.CDS.4591

119. isohexadecanoyl-glycerol-3-phosphate O-acyltransferase, EC 2.3.1.15
   Glycerol 3-phosphate + H+ + fa6coa,Iso-C16:0 CoA Isohexadecanoyl-CoA → 1-isohexadecanoyl-sn-glycerol 3-phosphate (14-methyl-pentadecanoyl, iso-C16) + CoA  (cytoplasm)
   Genes: Klebsiella_michiganensis_MGH87__.RAST.CDS.4451 or (Klebsiella_michiganensis_MGH87__.RAST.CDS.3292 and Klebsiella_michiganensis_MGH87__.RAST.CDS.1185)

120. isohexadecanoyl-1-acylglycerol-3-phosphate O-acyltransferase, EC 2.3.1.51
   1-isohexadecanoyl-sn-glycerol 3-phosphate (14-methyl-pentadecanoyl, iso-C16) + fa6coa,Iso-C16:0 CoA Isohexadecanoyl-CoA → CoA + H+ + 1,2-diisohexadecanoyl-sn-glycerol 3-phosphate (14-methyl-pentadecanoyl, iso-C16)  (cytoplasm)
   Genes: Klebsiella_michiganensis_MGH87__.RAST.CDS.3260

121. isohexadecanoyl-phosphatidate cytidylyltransferase, EC 2.7.7.41
   CTP + H+ + 1,2-diisohexadecanoyl-sn-glycerol 3-phosphate (14-methyl-pentadecanoyl, iso-C16) → CDP-1,2-diisohexadecanoylglycerol (14-methyl-pentadecanoyl, iso-C16) + Diphosphate  (cytoplasm)
   Genes: Klebsiella_michiganensis_MGH87__.RAST.CDS.5117

122. isohexadecanoyl-CDPdiacylglycerolsn-glycerol-3-phosphate 3-phosphatidyltransferase, EC 2.7.8.5
   CDP-1,2-diisohexadecanoylglycerol (14-methyl-pentadecanoyl, iso-C16) + Glycerol 3-phosphate → CMP + H+ + Phosphatidylglycerophosphate (14-methylpentadecanoyl, iso-C16)  (cytoplasm)
   Genes: Klebsiella_michiganensis_MGH87__.RAST.CDS.5303

123. isohexadecanoyl-Phosphatidylglycerophosphate phosphohydrolase, EC 3.1.3.27
   H2O + Phosphatidylglycerophosphate (14-methylpentadecanoyl, iso-C16) → Phosphatidylglycerol (14-methylpentadecanoyl, iso-C16) + phosphate  (cytoplasm)
   Genes: Klebsiella_michiganensis_MGH87__.RAST.CDS.211 or Klebsiella_michiganensis_MGH87__.RAST.CDS.1418

124. isohexadecanoyl-CDPdiacylglycerol-serine O-phosphatidyltransferase, EC 2.7.8.8
   CDP-1,2-diisohexadecanoylglycerol (14-methyl-pentadecanoyl, iso-C16) + L-serine → CMP + H+ + Phosphatidylserine (14-methyl-pentadecanoyl, iso-C16)  (cytoplasm)
   Genes: Klebsiella_michiganensis_MGH87__.RAST.CDS.6043

125. isohexadecanoyl-phosphatidylserine decarboxylase, EC 4.1.1.65
   H+ + Phosphatidylserine (14-methyl-pentadecanoyl, iso-C16) → CO2 + Phosphatidylethanolamine (14-methyl-pentadecanoyl, iso-C16)  (cytoplasm)
   Genes: Klebsiella_michiganensis_MGH87__.RAST.CDS.4591

126. isoheptadecanoyl-glycerol-3-phosphate O-acyltransferase, EC 2.3.1.15
   Glycerol 3-phosphate + fa11coa, Iso-C17:0 CoA Isoheptadecanoyl-CoA → 1-isoheptadecanoyl-sn-glycerol 3-phosphate (15-methyl-hexadecanoyl, iso-C17) + CoA  (cytoplasm)
   Genes: Klebsiella_michiganensis_MGH87__.RAST.CDS.4451 or (Klebsiella_michiganensis_MGH87__.RAST.CDS.1185 and Klebsiella_michiganensis_MGH87__.RAST.CDS.3292)

127. isoheptadecanoyl-1-acylglycerol-3-phosphate O-acyltransferase, EC 2.3.1.51
   1-isoheptadecanoyl-sn-glycerol 3-phosphate (15-methyl-hexadecanoyl, iso-C17) + fa11coa, Iso-C17:0 CoA Isoheptadecanoyl-CoA → CoA + 1,2-diisoheptadecanoyl-sn-glycerol 3-phosphate (15-methyl-hexadecanoyl, iso-C17)  (cytoplasm)
   Genes: Klebsiella_michiganensis_MGH87__.RAST.CDS.3260

128. isoheptadecanoyl-phosphatidate cytidylyltransferase, EC 2.7.7.41
   CTP + H+ + 1,2-diisoheptadecanoyl-sn-glycerol 3-phosphate (15-methyl-hexadecanoyl, iso-C17) → CDP-1,2-diisoheptadecanoylglycerol (15-methyl-hexadecanoyl, iso-C17) + Diphosphate  (cytoplasm)
   Genes: Klebsiella_michiganensis_MGH87__.RAST.CDS.5117

129. isoheptadecanoyl-CDPdiacylglycerolsn-glycerol-3-phosphate 3-phosphatidyltransferase, EC 2.7.8.5
   CDP-1,2-diisoheptadecanoylglycerol (15-methyl-hexadecanoyl, iso-C17) + Glycerol 3-phosphate → CMP + H+ + Phosphatidylglycerophosphate (15-methyl-hexadecanoyl, iso-C17)  (cytoplasm)
   Genes: Klebsiella_michiganensis_MGH87__.RAST.CDS.5303

130. isoheptadecanoyl-Phosphatidylglycerophosphate phosphohydrolase, EC 3.1.3.27
   H2O + Phosphatidylglycerophosphate (15-methyl-hexadecanoyl, iso-C17) → Phosphatidylglycerol (15-methyl-hexadecanoyl, iso-C17) + phosphate  (cytoplasm)
   Genes: Klebsiella_michiganensis_MGH87__.RAST.CDS.211 or Klebsiella_michiganensis_MGH87__.RAST.CDS.1418

131. isoheptadecanoyl-CDPdiacylglycerol-serine O-phosphatidyltransferase, EC 2.7.8.8
   CDP-1,2-diisoheptadecanoylglycerol (15-methyl-hexadecanoyl, iso-C17) + L-serine → CMP + H+ + Phosphatidylserine (15-methyl-hexadecanoyl, iso-C17)  (cytoplasm)
   Genes: Klebsiella_michiganensis_MGH87__.RAST.CDS.6043

132. isoheptadecanoyl-phosphatidylserine decarboxylase, EC 4.1.1.65
   H+ + Phosphatidylserine (15-methyl-hexadecanoyl, iso-C17) → CO2 + Phosphatidylethanolamine (15-methyl-hexadecanoyl, iso-C17)  (cytoplasm)
   Genes: Klebsiella_michiganensis_MGH87__.RAST.CDS.4591

133. glycerol-3-phosphate dehydrogenase (NADP), EC 1.1.1.94
   Glycerol 3-phosphate + NADP+ → Dihydroxyacetone phosphate + H+ + NADPH  (cytoplasm)
   Genes: Klebsiella_michiganensis_MGH87__.RAST.CDS.3911

134. glycerol-3-phosphate dehydrogenase (ubiquinone-8), EC 1.1.99.5
   Glycerol 3-phosphate + Ubiquinone-8 → Dihydroxyacetone phosphate + Ubiquinol-8  (cytoplasm)
   Genes: Klebsiella_michiganensis_MGH87__.RAST.CDS.3700 or (Klebsiella_michiganensis_MGH87__.RAST.CDS.5672 and Klebsiella_michiganensis_MGH87__.RAST.CDS.5673)

135. glycerol-3-phosphate dehydrogenase (menaquinone-8), EC 1.1.99.5
   Glycerol 3-phosphate + Menaquinone 8 → Dihydroxyacetone phosphate + Menaquinol 8  (cytoplasm)
   Genes: Klebsiella_michiganensis_MGH87__.RAST.CDS.3700 or (Klebsiella_michiganensis_MGH87__.RAST.CDS.5672 and Klebsiella_michiganensis_MGH87__.RAST.CDS.5673)

136. glycerol-3-phosphate dehydrogenase (demethylmenaquinone-8), EC 1.1.99.5
   2-Demethylmenaquinone 8 + Glycerol 3-phosphate → 2-Demethylmenaquinol 8 + Dihydroxyacetone phosphate  (cytoplasm)
   Genes: Klebsiella_michiganensis_MGH87__.RAST.CDS.3700 or (Klebsiella_michiganensis_MGH87__.RAST.CDS.5672 and Klebsiella_michiganensis_MGH87__.RAST.CDS.5673)

137. glycerol 3 phosphate dehydrogenase FAD irreversible
   FAD + Glycerol 3-phosphate → Dihydroxyacetone phosphate + FADH2  (cytoplasm)
   Genes: Klebsiella_michiganensis_MGH87__.RAST.CDS.5673 or Klebsiella_michiganensis_MGH87__.RAST.CDS.3700 or Klebsiella_michiganensis_MGH87__.RAST.CDS.5672

138. Phosphatidylserine syntase (n-C14:0), EC 2.7.8.8
   CDP-1,2-ditetradecanoylglycerol + L-serine → CMP + H+ + phosphatidylserine (ditetradecanoyl, n-C14:0)  (cytoplasm)
   Genes: Klebsiella_michiganensis_MGH87__.RAST.CDS.6043

139. Phosphatidylserine decarboxylase (n-C14:0), EC 4.1.1.65
   H+ + phosphatidylserine (ditetradecanoyl, n-C14:0) → CO2 + phosphatidylethanolamine (ditetradecanoyl, n-C14:0)  (cytoplasm)
   Genes: Klebsiella_michiganensis_MGH87__.RAST.CDS.4591

140. diacylglycerol kinase (n-C12:0), EC 2.7.1.107
   1,2-Diacyl-sn-glycerol (didodecanoyl, n-C12:0) + ATP → ADP + H+ + 1,2-didodecanoyl-sn-glycerol 3-phosphate  (cytoplasm)
   Genes: Klebsiella_michiganensis_MGH87__.RAST.CDS.4452

141. diacylglycerol kinase (n-C14:0), EC 2.7.1.107
   1,2-Diacyl-sn-glycerol (ditetradecanoyl, n-C14:0) + ATP → ADP + H+ + 1,2-ditetradecanoyl-sn-glycerol 3-phosphate  (cytoplasm)
   Genes: Klebsiella_michiganensis_MGH87__.RAST.CDS.4452

142. diacylglycerol kinase (n-C14:1), EC 2.7.1.107
   1,2-Diacyl-sn-glycerol (ditetradec-7-enoyl, n-C14:1) + ATP → ADP + H+ + 1,2-ditetradec-7-enoyl-sn-glycerol 3-phosphate  (cytoplasm)
   Genes: Klebsiella_michiganensis_MGH87__.RAST.CDS.4452

143. diacylglycerol kinase (n-C16:0), EC 2.7.1.107
   1,2-Diacyl-sn-glycerol (dihexadecanoyl, n-C16:0) + ATP → ADP + H+ + 1,2-dihexadecanoyl-sn-glycerol 3-phosphate  (cytoplasm)
   Genes: Klebsiella_michiganensis_MGH87__.RAST.CDS.4452

144. diacylglycerol kinase (n-C16:1), EC 2.7.1.107
   1,2-Diacyl-sn-glycerol (dihexadec-9-enoyl, n-C16:1) + ATP → ADP + H+ + 1,2-dihexadec-9-enoyl-sn-glycerol 3-phosphate  (cytoplasm)
   Genes: Klebsiella_michiganensis_MGH87__.RAST.CDS.4452

145. diacylglycerol kinase (n-C18:0), EC 2.7.1.107
   1,2-Diacyl-sn-glycerol (dioctadecanoyl, n-C18:0) + ATP → ADP + H+ + 1,2-dioctadecanoyl-sn-glycerol 3-phosphate  (cytoplasm)
   Genes: Klebsiella_michiganensis_MGH87__.RAST.CDS.4452

146. diacylglycerol kinase (n-C18:1), EC 2.7.1.107
   1,2-Diacyl-sn-glycerol (dioctadec-11-enoyl, n-C18:1) + ATP → ADP + H+ + 1,2-dioctadec-11-enoyl-sn-glycerol 3-phosphate  (cytoplasm)
   Genes: Klebsiella_michiganensis_MGH87__.RAST.CDS.4452

147. Glycerophosphodiester Phosphodiesterase (Glycerophosphocholine), EC 3.1.4.2, 3.1.4.46
   sn-Glycero-3-phosphocholine + H2O → Choline + Glycerol 3-phosphate + H+  (cytoplasm)
   Genes: Klebsiella_michiganensis_MGH87__.RAST.CDS.24 or Klebsiella_michiganensis_MGH87__.RAST.CDS.3717 or Klebsiella_michiganensis_MGH87__.RAST.CDS.5669

148. anteisoheptadecanoyl-Diacylglycerol kinase, EC 2.7.1.107
   1,2-Dianteisoheptadecanoyl-sn-glycerol + ATP → ADP + H+ + 1,2-dianteisoheptadecanoyl-sn-glycerol 3-phosphate (14-methyl-hexadecanoyl, anteiso-C17)  (cytoplasm)
   Genes: Klebsiella_michiganensis_MGH87__.RAST.CDS.4452

149. anteisopentadecanoyl-Diacylglycerol kinase, EC 2.7.1.107
   1,2-Dianteisopentadecanoyl-sn-glycerol + ATP → ADP + H+ + 1,2-dianteisopentadecanoyl-sn-glycerol 3-phosphate (12-methyl-tetradecanoyl, anteiso-C15)  (cytoplasm)
   Genes: Klebsiella_michiganensis_MGH87__.RAST.CDS.4452

150. isoheptadecanoyl-Diacylglycerol kinase, EC 2.7.1.107
   1,2-Diisoheptadecanoyl-sn-glycerol + ATP → ADP + H+ + 1,2-diisoheptadecanoyl-sn-glycerol 3-phosphate (15-methyl-hexadecanoyl, iso-C17)  (cytoplasm)
   Genes: Klebsiella_michiganensis_MGH87__.RAST.CDS.4452

151. isohexadecanoyl-Diacylglycerol kinase, EC 2.7.1.107
   1,2-Diisohexadecanoyl-sn-glycerol + ATP → ADP + H+ + 1,2-diisohexadecanoyl-sn-glycerol 3-phosphate (14-methyl-pentadecanoyl, iso-C16)  (cytoplasm)
   Genes: Klebsiella_michiganensis_MGH87__.RAST.CDS.4452

152. isopentadecanoyl-Diacylglycerol kinase, EC 2.7.1.107
   1,2-Diisopentadecanoyl-sn-glycerol + ATP → ADP + H+ + 1,2-diisopentadecanoyl-sn-glycerol 3-phosphate (13-methyl-tetradecanoyl, iso-C15)  (cytoplasm)
   Genes: Klebsiella_michiganensis_MGH87__.RAST.CDS.4452

153. isotetradecanoyl-Diacylglycerol kinase, EC 2.7.1.107
   1,2-Diisotetradecanoyl-sn-glycerol + ATP → ADP + H+ + 1,2-diisotetradecanoyl-sn-glycerol 3-phosphate (12-methyl-tridecanoyl, iso-C14)  (cytoplasm)
   Genes: Klebsiella_michiganensis_MGH87__.RAST.CDS.4452

154. Lysophospholipase L1 (2-acylglycerophosphoethanolamine, n-C12:0), EC 3.1.1.5
   1-Acyl-sn-glycero-3-phosphoethanolamine (n-C12:0) + H2O → laurate + sn-Glycero-3-phosphoethanolamine + H+  (cytoplasm)
   Genes: Klebsiella_michiganensis_MGH87__.RAST.CDS.4326

155. Glycerophosphodiester phosphodiesterase (Glycerophosphoethanolamine), EC 3.1.4.46
   sn-Glycero-3-phosphoethanolamine + H2O → Ethanolamine + Glycerol 3-phosphate + H+  (cytoplasm)
   Genes: Klebsiella_michiganensis_MGH87__.RAST.CDS.3717 or Klebsiella_michiganensis_MGH87__.RAST.CDS.24 or Klebsiella_michiganensis_MGH87__.RAST.CDS.5669

156. Lysophospholipase L1 (2-acylglycerophosphoethanolamine, n-C14:0), EC 3.1.1.5
   1-Acyl-sn-glycero-3-phosphoethanolamine (n-C14:0) + H2O → sn-Glycero-3-phosphoethanolamine + H+ + tetradecanoate (n-C14:0)  (cytoplasm)
   Genes: Klebsiella_michiganensis_MGH87__.RAST.CDS.4326

157. Lysophospholipase L1 (2-acylglycerophosphoethanolamine, n-C14:1), EC 3.1.1.5
   1-Acyl-sn-glycero-3-phosphoethanolamine (n-C14:1) + H2O → sn-Glycero-3-phosphoethanolamine + H+ + tetradecenoate (n-C14:1)  (cytoplasm)
   Genes: Klebsiella_michiganensis_MGH87__.RAST.CDS.4326

158. Lysophospholipase L1 (2-acylglycerophosphoethanolamine, n-C16:0), EC 3.1.1.5
   1-Acyl-sn-glycero-3-phosphoethanolamine (n-C16:0) + H2O → sn-Glycero-3-phosphoethanolamine + H+ + Hexadecanoate (n-C16:0)  (cytoplasm)
   Genes: Klebsiella_michiganensis_MGH87__.RAST.CDS.4326

159. Lysophospholipase L1 (2-acylglycerophosphoethanolamine, n-C16:1), EC 3.1.1.5
   1-Acyl-sn-glycero-3-phosphoethanolamine (n-C16:1) + H2O → sn-Glycero-3-phosphoethanolamine + H+ + Hexadecenoate (n-C16:1)  (cytoplasm)
   Genes: Klebsiella_michiganensis_MGH87__.RAST.CDS.4326

160. Lysophospholipase L1 (2-acylglycerophosphoethanolamine, n-C18:0), EC 3.1.1.5
   1-Acyl-sn-glycero-3-phosphoethanolamine (n-C18:0) + H2O → sn-Glycero-3-phosphoethanolamine + H+ + octadecanoate (n-C18:0)  (cytoplasm)
   Genes: Klebsiella_michiganensis_MGH87__.RAST.CDS.4326

161. Lysophospholipase L1 (2-acylglycerophosphoethanolamine, n-C18:1), EC 3.1.1.5
   1-Acyl-sn-glycero-3-phosphoethanolamine (n-C18:1) + H2O → sn-Glycero-3-phosphoethanolamine + H+ + octadecenoate (n-C18:1)  (cytoplasm)
   Genes: Klebsiella_michiganensis_MGH87__.RAST.CDS.4326

162. Lysophospholipase L1 (2-acylglycerophosphoglycerol, n-C12:0), EC 3.1.1.5
   1-Acyl-sn-glycero-3-phosphoglycerol (n-C12:0) + H2O → laurate + Glycerophosphoglycerol + H+  (cytoplasm)
   Genes: Klebsiella_michiganensis_MGH87__.RAST.CDS.4326

163. Glycerophosphodiester phosphodiesterase (Glycerophosphoglycerol), EC 3.1.4.46
   Glycerophosphoglycerol + H2O → Glycerol 3-phosphate + Glycerol + H+  (cytoplasm)
   Genes: Klebsiella_michiganensis_MGH87__.RAST.CDS.3717 or Klebsiella_michiganensis_MGH87__.RAST.CDS.24 or Klebsiella_michiganensis_MGH87__.RAST.CDS.5669

164. Lysophospholipase L1 (2-acylglycerophosphoglycerol, n-C14:0), EC 3.1.1.5
   1-Acyl-sn-glycero-3-phosphoglycerol (n-C14:0) + H2O → Glycerophosphoglycerol + H+ + tetradecanoate (n-C14:0)  (cytoplasm)
   Genes: Klebsiella_michiganensis_MGH87__.RAST.CDS.4326

165. Lysophospholipase L1 (2-acylglycerophosphoglycerol, n-C14:1), EC 3.1.1.5
   1-Acyl-sn-glycero-3-phosphoglycerol (n-C14:1) + H2O → Glycerophosphoglycerol + H+ + tetradecenoate (n-C14:1)  (cytoplasm)
   Genes: Klebsiella_michiganensis_MGH87__.RAST.CDS.4326

166. Lysophospholipase L1 (2-acylglycerophosphoglycerol, n-C16:0), EC 3.1.1.5
   1-Acyl-sn-glycero-3-phosphoglycerol (n-C16:0) + H2O → Glycerophosphoglycerol + H+ + Hexadecanoate (n-C16:0)  (cytoplasm)
   Genes: Klebsiella_michiganensis_MGH87__.RAST.CDS.4326

167. Lysophospholipase L1 (2-acylglycerophosphoglycerol, n-C16:1), EC 3.1.1.5
   1-Acyl-sn-glycero-3-phosphoglycerol (n-C16:1) + H2O → Glycerophosphoglycerol + H+ + Hexadecenoate (n-C16:1)  (cytoplasm)
   Genes: Klebsiella_michiganensis_MGH87__.RAST.CDS.4326

168. Lysophospholipase L1 (2-acylglycerophosphoglycerol, n-C18:0), EC 3.1.1.5
   1-Acyl-sn-glycero-3-phosphoglycerol (n-C18:0) + H2O → Glycerophosphoglycerol + H+ + octadecanoate (n-C18:0)  (cytoplasm)
   Genes: Klebsiella_michiganensis_MGH87__.RAST.CDS.4326

169. Lysophospholipase L1 (2-acylglycerophosphoglycerol, n-C18:1), EC 3.1.1.5
   1-Acyl-sn-glycero-3-phosphoglycerol (n-C18:1) + H2O → Glycerophosphoglycerol + H+ + octadecenoate (n-C18:1)  (cytoplasm)
   Genes: Klebsiella_michiganensis_MGH87__.RAST.CDS.4326

170. Lysophospholipase L2 (2-acylglycerophosphotidate, n-C12:0), EC 3.1.1.5
   2-dodecanoyl-sn-glycerol 3-phosphate + H2O → laurate + Glycerol 3-phosphate + 2 H+  (cytoplasm)
   Genes: Klebsiella_michiganensis_MGH87__.RAST.CDS.4326

171. Lysophospholipase L2 (2-acylglycerophosphotidate, n-C14:0), EC 3.1.1.5
   2-tetradecanoyl-sn-glycerol 3-phosphate + H2O → Glycerol 3-phosphate + 2 H+ + tetradecanoate (n-C14:0)  (cytoplasm)
   Genes: Klebsiella_michiganensis_MGH87__.RAST.CDS.4326

172. Lysophospholipase L2 (2-acylglycerophosphotidate, n-C14:1), EC 3.1.1.5
   2-tetradec-7-enoyl-sn-glycerol 3-phosphate + H2O → Glycerol 3-phosphate + 2 H+ + tetradecenoate (n-C14:1)  (cytoplasm)
   Genes: Klebsiella_michiganensis_MGH87__.RAST.CDS.4326

173. Lysophospholipase L2 (2-acylglycerophosphotidate, n-C16:0), EC 3.1.1.5
   2-hexadecanoyl-sn-glycerol 3-phosphate + H2O → Glycerol 3-phosphate + 2 H+ + Hexadecanoate (n-C16:0)  (cytoplasm)
   Genes: Klebsiella_michiganensis_MGH87__.RAST.CDS.4326

174. Lysophospholipase L2 (2-acylglycerophosphotidate, n-C16:1), EC 3.1.1.5
   2-hexadec-9-enoyl-sn-glycerol 3-phosphate + H2O → Glycerol 3-phosphate + 2 H+ + Hexadecenoate (n-C16:1)  (cytoplasm)
   Genes: Klebsiella_michiganensis_MGH87__.RAST.CDS.4326

175. Lysophospholipase L2 (2-acylglycerophosphotidate, n-C18:0), EC 3.1.1.5
   2-octadecanoyl-sn-glycerol 3-phosphate + H2O → Glycerol 3-phosphate + 2 H+ + octadecanoate (n-C18:0)  (cytoplasm)
   Genes: Klebsiella_michiganensis_MGH87__.RAST.CDS.4326

176. Lysophospholipase L2 (2-acylglycerophosphotidate, n-C18:1), EC 3.1.1.5
   2-octadec-11-enoyl-sn-glycerol 3-phosphate + H2O → Glycerol 3-phosphate + 2 H+ + octadecenoate (n-C18:1)  (cytoplasm)
   Genes: Klebsiella_michiganensis_MGH87__.RAST.CDS.4326

177. Lysophospholipase L2 (2-acylglycerophosphoethanolamine, n-C12:0), EC 3.1.1.5
   2-Acyl-sn-glycero-3-phosphoethanolamine (n-C12:0) + H2O → laurate + sn-Glycero-3-phosphoethanolamine + H+  (cytoplasm)
   Genes: Klebsiella_michiganensis_MGH87__.RAST.CDS.4326

178. Lysophospholipase L2 (2-acylglycerophosphoethanolamine, n-C14:0), EC 3.1.1.5
   2-Acyl-sn-glycero-3-phosphoethanolamine (n-C14:0) + H2O → sn-Glycero-3-phosphoethanolamine + H+ + tetradecanoate (n-C14:0)  (cytoplasm)
   Genes: Klebsiella_michiganensis_MGH87__.RAST.CDS.4326

179. Lysophospholipase L2 (2-acylglycerophosphoethanolamine, n-C14:1), EC 3.1.1.5
   2-Acyl-sn-glycero-3-phosphoethanolamine (n-C14:1) + H2O → sn-Glycero-3-phosphoethanolamine + H+ + tetradecenoate (n-C14:1)  (cytoplasm)
   Genes: Klebsiella_michiganensis_MGH87__.RAST.CDS.4326

180. Lysophospholipase L2 (2-acylglycerophosphoethanolamine, n-C16:0), EC 3.1.1.5
   2-Acyl-sn-glycero-3-phosphoethanolamine (n-C16:0) + H2O → sn-Glycero-3-phosphoethanolamine + H+ + Hexadecanoate (n-C16:0)  (cytoplasm)
   Genes: Klebsiella_michiganensis_MGH87__.RAST.CDS.4326

181. Lysophospholipase L2 (2-acylglycerophosphoethanolamine, n-C16:1), EC 3.1.1.5
   2-Acyl-sn-glycero-3-phosphoethanolamine (n-C16:1) + H2O → sn-Glycero-3-phosphoethanolamine + H+ + Hexadecenoate (n-C16:1)  (cytoplasm)
   Genes: Klebsiella_michiganensis_MGH87__.RAST.CDS.4326

182. Lysophospholipase L2 (2-acylglycerophosphoethanolamine, n-C18:0), EC 3.1.1.5
   2-Acyl-sn-glycero-3-phosphoethanolamine (n-C18:0) + H2O → sn-Glycero-3-phosphoethanolamine + H+ + octadecanoate (n-C18:0)  (cytoplasm)
   Genes: Klebsiella_michiganensis_MGH87__.RAST.CDS.4326

183. Lysophospholipase L2 (2-acylglycerophosphoethanolamine, n-C18:1), EC 3.1.1.5
   2-Acyl-sn-glycero-3-phosphoethanolamine (n-C18:1) + H2O → sn-Glycero-3-phosphoethanolamine + H+ + octadecenoate (n-C18:1)  (cytoplasm)
   Genes: Klebsiella_michiganensis_MGH87__.RAST.CDS.4326

184. Lysophospholipase L2 (2-acylglycerophosphoglycerol, n-C12:0), EC 3.1.1.5
   2-Acyl-sn-glycero-3-phosphoglycerol (n-C12:0) + H2O → laurate + Glycerophosphoglycerol + H+  (cytoplasm)
   Genes: Klebsiella_michiganensis_MGH87__.RAST.CDS.4326

185. Lysophospholipase L2 (2-acylglycerophosphoglycerol, n-C14:0), EC 3.1.1.5
   2-Acyl-sn-glycero-3-phosphoglycerol (n-C14:0) + H2O → Glycerophosphoglycerol + H+ + tetradecanoate (n-C14:0)  (cytoplasm)
   Genes: Klebsiella_michiganensis_MGH87__.RAST.CDS.4326

186. Lysophospholipase L2 (2-acylglycerophosphoglycerol, n-C14:1), EC 3.1.1.5
   2-Acyl-sn-glycero-3-phosphoglycerol (n-C14:1) + H2O → Glycerophosphoglycerol + H+ + tetradecenoate (n-C14:1)  (cytoplasm)
   Genes: Klebsiella_michiganensis_MGH87__.RAST.CDS.4326

187. Lysophospholipase L2 (2-acylglycerophosphoglycerol, n-C16:0), EC 3.1.1.5
   2-Acyl-sn-glycero-3-phosphoglycerol (n-C16:0) + H2O → Glycerophosphoglycerol + H+ + Hexadecanoate (n-C16:0)  (cytoplasm)
   Genes: Klebsiella_michiganensis_MGH87__.RAST.CDS.4326

188. Lysophospholipase L2 (2-acylglycerophosphoglycerol, n-C16:1), EC 3.1.1.5
   2-Acyl-sn-glycero-3-phosphoglycerol (n-C16:1) + H2O → Glycerophosphoglycerol + H+ + Hexadecenoate (n-C16:1)  (cytoplasm)
   Genes: Klebsiella_michiganensis_MGH87__.RAST.CDS.4326

189. Lysophospholipase L2 (2-acylglycerophosphoglycerol, n-C18:0), EC 3.1.1.5
   2-Acyl-sn-glycero-3-phosphoglycerol (n-C18:0) + H2O → Glycerophosphoglycerol + H+ + octadecanoate (n-C18:0)  (cytoplasm)
   Genes: Klebsiella_michiganensis_MGH87__.RAST.CDS.4326

190. Lysophospholipase L2 (2-acylglycerophosphoglycerol, n-C18:1), EC 3.1.1.5
   2-Acyl-sn-glycero-3-phosphoglycerol (n-C18:1) + H2O → Glycerophosphoglycerol + H+ + octadecenoate (n-C18:1)  (cytoplasm)
   Genes: Klebsiella_michiganensis_MGH87__.RAST.CDS.4326